# Treml1
Organism: Rattus norvegicus (translated from human by orthology)
Identifier: D3ZYT6

Regulation collected from pathway and interaction resources:
1. Kir3dl1 (Killer cell immunoglobulin-like receptor 3DL1) acts on Treml1 [Cellinker; PMID 32589946]